Organism: Actinidia chinensis
Source: MapMan bin assignment (PLAZA 5.0)

Genes assigned to this bin (4):
Actinidia30401, Actinidia05002, Actinidia37154, Actinidia30399

MapMan bin: Cell cycle organisation > mitosis and meiosis > chromosome segregation > centromere assembly and maintenance > chromosome passenger complex (CPC) > component INCENP/WYRD
Identifier: 13.3.2.2.1.2
Parent bin: Cell cycle organisation > mitosis and meiosis > chromosome segregation > centromere assembly and maintenance > chromosome passenger complex (CPC)
